# Kalax.0016s0102 targets

Organism: Kalanchoe marnieriana
Source: PlantRegMap
Method: promoter scan with the factor's binding motif, no further support

Genes with the motif in their promoter (709):
Kalax.0001s0113, Kalax.0001s0178, Kalax.0001s0217, Kalax.0001s0261, Kalax.0002s0053, Kalax.0002s0078, Kalax.0002s0197, Kalax.0002s0204, Kalax.0002s0269, Kalax.0002s0305, Kalax.0002s0331, Kalax.0003s0071, Kalax.0003s0118, Kalax.0003s0198, Kalax.0003s0210, Kalax.0003s0258, Kalax.0004s0091, Kalax.0004s0223, Kalax.0005s0019, Kalax.0005s0160, Kalax.0005s0232, Kalax.0005s0248, Kalax.0005s0259, Kalax.0005s0271, Kalax.0005s0273,
Kalax.0006s0027, Kalax.0006s0117, Kalax.0007s0044, Kalax.0007s0070, Kalax.0007s0075, Kalax.0007s0160, Kalax.0007s0177, Kalax.0007s0212, Kalax.0008s0146, Kalax.0008s0217, Kalax.0008s0226, Kalax.0009s0062, Kalax.0009s0153, Kalax.0009s0158, Kalax.0009s0193, Kalax.0010s0098, Kalax.0010s0138, Kalax.0011s0094, Kalax.0011s0132, Kalax.0011s0199, Kalax.0011s0209, Kalax.0012s0011, Kalax.0012s0044, Kalax.0012s0142, Kalax.0012s0211,
Kalax.0013s0089, Kalax.0013s0166, Kalax.0013s0176, Kalax.0013s0187, Kalax.0014s0029, Kalax.0015s0186, Kalax.0015s0188, Kalax.0016s0066, Kalax.0016s0141, Kalax.0017s0009, Kalax.0017s0171, Kalax.0018s0057, Kalax.0018s0184, Kalax.0019s0037, Kalax.0019s0039, Kalax.0019s0151, Kalax.0020s0001, Kalax.0020s0016, Kalax.0020s0031, Kalax.0020s0048, Kalax.0020s0144, Kalax.0021s0062, Kalax.0021s0079, Kalax.0021s0080, Kalax.0022s0058,
Kalax.0022s0060, Kalax.0022s0067, Kalax.0023s0127, Kalax.0023s0142, Kalax.0023s0170, Kalax.0024s0082, Kalax.0024s0186, Kalax.0025s0051, Kalax.0025s0096, Kalax.0025s0110, Kalax.0025s0113, Kalax.0025s0128, Kalax.0025s0129, Kalax.0026s0122, Kalax.0026s0142, Kalax.0027s0013, Kalax.0027s0088, Kalax.0027s0117, Kalax.0027s0136, Kalax.0028s0106, Kalax.0028s0115, Kalax.0028s0117, Kalax.0028s0125, Kalax.0029s0021, Kalax.0029s0036,
Kalax.0029s0081, Kalax.0029s0148, Kalax.0031s0137, Kalax.0032s0128, Kalax.0032s0140, Kalax.0033s0051, Kalax.0033s0126, Kalax.0033s0132, Kalax.0033s0133, Kalax.0034s0047, Kalax.0034s0093, Kalax.0034s0112, Kalax.0034s0113, Kalax.0034s0148, Kalax.0035s0027, Kalax.0035s0066, Kalax.0035s0076, Kalax.0035s0086, Kalax.0036s0039, Kalax.0036s0156, Kalax.0037s0098, Kalax.0037s0136, Kalax.0038s0009, Kalax.0038s0089, Kalax.0038s0102,
Kalax.0038s0144, Kalax.0039s0076, Kalax.0040s0062, Kalax.0040s0083, Kalax.0041s0020, Kalax.0041s0119, Kalax.0042s0150, Kalax.0042s0153, Kalax.0043s0014, Kalax.0043s0037, Kalax.0043s0122, Kalax.0043s0123, Kalax.0044s0026, Kalax.0044s0052, Kalax.0044s0064, Kalax.0045s0046, Kalax.0045s0066, Kalax.0045s0082, Kalax.0045s0119, Kalax.0045s0149, Kalax.0046s0108, Kalax.0048s0069, Kalax.0049s0002, Kalax.0049s0052, Kalax.0049s0063,
Kalax.0050s0050, Kalax.0050s0078, Kalax.0051s0064, Kalax.0051s0102, Kalax.0052s0117, Kalax.0053s0003, Kalax.0053s0009, Kalax.0054s0006, Kalax.0054s0069, Kalax.0054s0096, Kalax.0055s0097, Kalax.0056s0004, Kalax.0056s0077, Kalax.0056s0089, Kalax.0056s0152, Kalax.0057s0049, Kalax.0057s0066, Kalax.0057s0070, Kalax.0057s0085, Kalax.0057s0134, Kalax.0058s0003, Kalax.0058s0087, Kalax.0059s0007, Kalax.0060s0076, Kalax.0061s0074,
Kalax.0061s0149, Kalax.0062s0002, Kalax.0062s0054, Kalax.0064s0056, Kalax.0065s0001, Kalax.0065s0095, Kalax.0067s0015, Kalax.0067s0077, Kalax.0068s0003, Kalax.0068s0014, Kalax.0068s0019, Kalax.0068s0021, Kalax.0068s0069, Kalax.0069s0027, Kalax.0070s0004, Kalax.0071s0043, Kalax.0072s0010, Kalax.0072s0069, Kalax.0072s0087, Kalax.0073s0067, Kalax.0074s0002, Kalax.0074s0057, Kalax.0074s0060, Kalax.0075s0032, Kalax.0078s0020,
Kalax.0079s0052, Kalax.0080s0002, Kalax.0080s0033, Kalax.0081s0017, Kalax.0081s0041, Kalax.0081s0065, Kalax.0082s0004, Kalax.0082s0041, Kalax.0085s0039, Kalax.0086s0017, Kalax.0087s0003, Kalax.0087s0079, Kalax.0089s0047, Kalax.0089s0102, Kalax.0090s0039, Kalax.0091s0016, Kalax.0091s0037, Kalax.0092s0049, Kalax.0092s0065, Kalax.0093s0035, Kalax.0094s0027, Kalax.0094s0042, Kalax.0095s0005, Kalax.0095s0034, Kalax.0095s0053,
Kalax.0095s0062, Kalax.0095s0074, Kalax.0096s0011, Kalax.0096s0078, Kalax.0096s0098, Kalax.0097s0022, Kalax.0097s0064, Kalax.0098s0016, Kalax.0098s0022, Kalax.0100s0024, Kalax.0103s0074, Kalax.0104s0001, Kalax.0104s0011, Kalax.0105s0022, Kalax.0106s0035, Kalax.0106s0052, Kalax.0107s0024, Kalax.0108s0028, Kalax.0109s0074, Kalax.0110s0028, Kalax.0112s0090, Kalax.0113s0018, Kalax.0113s0030, Kalax.0114s0014, Kalax.0114s0025,
Kalax.0116s0030, Kalax.0117s0012, Kalax.0117s0091, Kalax.0117s0092, Kalax.0118s0006, Kalax.0118s0033, Kalax.0121s0045, Kalax.0122s0016, Kalax.0123s0023, Kalax.0124s0015, Kalax.0125s0063, Kalax.0126s0023, Kalax.0126s0047, Kalax.0126s0055, Kalax.0127s0025, Kalax.0129s0030, Kalax.0129s0046, Kalax.0130s0097, Kalax.0131s0083, Kalax.0133s0036, Kalax.0135s0001, Kalax.0136s0009, Kalax.0136s0013, Kalax.0136s0065, Kalax.0136s0088,
Kalax.0137s0036, Kalax.0140s0015, Kalax.0140s0043, Kalax.0140s0075, Kalax.0140s0078, Kalax.0143s0028, Kalax.0143s0033, Kalax.0143s0035, Kalax.0145s0038, Kalax.0145s0051, Kalax.0147s0067, Kalax.0151s0050, Kalax.0154s0022, Kalax.0154s0023, Kalax.0154s0030, Kalax.0155s0016, Kalax.0155s0037, Kalax.0155s0042, Kalax.0156s0035, Kalax.0156s0080, Kalax.0158s0037, Kalax.0159s0057, Kalax.0160s0013, Kalax.0160s0028, Kalax.0161s0001,
Kalax.0162s0003, Kalax.0163s0045, Kalax.0164s0071, Kalax.0164s0094, Kalax.0165s0059, Kalax.0166s0072, Kalax.0167s0037, Kalax.0170s0012, Kalax.0172s0009, Kalax.0172s0028, Kalax.0177s0043, Kalax.0178s0007, Kalax.0178s0030, Kalax.0178s0041, Kalax.0178s0064, Kalax.0179s0011, Kalax.0179s0064, Kalax.0179s0065, Kalax.0179s0066, Kalax.0179s0067, Kalax.0180s0002, Kalax.0180s0065, Kalax.0181s0017, Kalax.0183s0056, Kalax.0184s0024,
Kalax.0184s0029, Kalax.0185s0041, Kalax.0188s0022, Kalax.0188s0029, Kalax.0188s0040, Kalax.0192s0053, Kalax.0193s0012, Kalax.0194s0003, Kalax.0194s0020, Kalax.0194s0031, Kalax.0195s0034, Kalax.0196s0095, Kalax.0198s0041, Kalax.0199s0063, Kalax.0200s0002, Kalax.0201s0014, Kalax.0202s0034, Kalax.0203s0035, Kalax.0204s0021, Kalax.0204s0063, Kalax.0204s0084, Kalax.0205s0048, Kalax.0206s0072, Kalax.0207s0026, Kalax.0207s0034,
Kalax.0210s0003, Kalax.0210s0023, Kalax.0210s0024, Kalax.0210s0035, Kalax.0210s0066, Kalax.0213s0011, Kalax.0214s0012, Kalax.0215s0019, Kalax.0216s0017, Kalax.0217s0060, Kalax.0218s0071, Kalax.0219s0018, Kalax.0224s0019, Kalax.0224s0045, Kalax.0227s0047, Kalax.0228s0005, Kalax.0228s0015, Kalax.0229s0063, Kalax.0229s0070, Kalax.0231s0026, Kalax.0232s0020, Kalax.0234s0040, Kalax.0235s0008, Kalax.0235s0038, Kalax.0235s0039,
Kalax.0236s0042, Kalax.0238s0048, Kalax.0244s0029, Kalax.0245s0004, Kalax.0245s0023, Kalax.0249s0008, Kalax.0249s0029, Kalax.0249s0046, Kalax.0249s0047, Kalax.0249s0048, Kalax.0249s0049, Kalax.0250s0014, Kalax.0252s0002, Kalax.0253s0011, Kalax.0258s0022, Kalax.0258s0060, Kalax.0258s0066, Kalax.0259s0017, Kalax.0259s0030, Kalax.0259s0043, Kalax.0260s0025, Kalax.0266s0042, Kalax.0270s0010, Kalax.0271s0020, Kalax.0273s0008,
Kalax.0276s0025, Kalax.0276s0046, Kalax.0280s0014, Kalax.0280s0032, Kalax.0281s0033, Kalax.0285s0009, Kalax.0286s0042, Kalax.0287s0032, Kalax.0290s0024, Kalax.0292s0002, Kalax.0292s0004, Kalax.0293s0042, Kalax.0294s0002, Kalax.0295s0018, Kalax.0295s0022, Kalax.0296s0014, Kalax.0298s0053, Kalax.0302s0040, Kalax.0302s0054, Kalax.0303s0029, Kalax.0303s0035, Kalax.0304s0022, Kalax.0306s0014, Kalax.0306s0022, Kalax.0306s0030,
Kalax.0310s0054, Kalax.0311s0037, Kalax.0314s0039, Kalax.0314s0040, Kalax.0314s0042, Kalax.0318s0001, Kalax.0320s0026, Kalax.0323s0016, Kalax.0323s0025, Kalax.0324s0012, Kalax.0327s0053, Kalax.0328s0036, Kalax.0329s0037, Kalax.0331s0014, Kalax.0331s0016, Kalax.0332s0023, Kalax.0334s0042, Kalax.0340s0012, Kalax.0342s0013, Kalax.0342s0016, Kalax.0345s0035, Kalax.0349s0024, Kalax.0352s0014, Kalax.0352s0053, Kalax.0353s0007,
Kalax.0354s0012, Kalax.0354s0028, Kalax.0354s0039, Kalax.0356s0034, Kalax.0362s0018, Kalax.0363s0041, Kalax.0365s0025, Kalax.0365s0029, Kalax.0366s0005, Kalax.0366s0026, Kalax.0369s0043, Kalax.0370s0029, Kalax.0371s0033, Kalax.0371s0040, Kalax.0379s0031, Kalax.0380s0037, Kalax.0381s0014, Kalax.0382s0002, Kalax.0382s0012, Kalax.0384s0021, Kalax.0389s0004, Kalax.0392s0011, Kalax.0393s0011, Kalax.0394s0029, Kalax.0399s0003,
Kalax.0399s0014, Kalax.0399s0015, Kalax.0400s0011, Kalax.0403s0024, Kalax.0403s0026, Kalax.0406s0022, Kalax.0409s0021, Kalax.0410s0015, Kalax.0413s0031, Kalax.0418s0013, Kalax.0420s0007, Kalax.0421s0004, Kalax.0421s0017, Kalax.0422s0009, Kalax.0425s0011, Kalax.0426s0032, Kalax.0429s0005, Kalax.0432s0021, Kalax.0432s0033, Kalax.0433s0014, Kalax.0435s0004, Kalax.0435s0030, Kalax.0435s0039, Kalax.0437s0004, Kalax.0441s0010,
Kalax.0442s0014, Kalax.0443s0004, Kalax.0443s0025, Kalax.0445s0032, Kalax.0446s0011, Kalax.0452s0012, Kalax.0453s0008, Kalax.0453s0026, Kalax.0453s0028, Kalax.0454s0003, Kalax.0455s0011, Kalax.0459s0016, Kalax.0471s0016, Kalax.0473s0002, Kalax.0474s0014, Kalax.0480s0022, Kalax.0481s0009, Kalax.0487s0027, Kalax.0487s0035, Kalax.0491s0021, Kalax.0491s0031, Kalax.0495s0010, Kalax.0499s0020, Kalax.0500s0009, Kalax.0501s0006,
Kalax.0504s0002, Kalax.0508s0008, Kalax.0510s0034, Kalax.0512s0029, Kalax.0514s0027, Kalax.0519s0005, Kalax.0519s0010, Kalax.0521s0013, Kalax.0521s0018, Kalax.0527s0012, Kalax.0527s0031, Kalax.0527s0032, Kalax.0527s0036, Kalax.0529s0006, Kalax.0530s0011, Kalax.0535s0021, Kalax.0536s0012, Kalax.0536s0024, Kalax.0537s0011, Kalax.0537s0018, Kalax.0538s0003, Kalax.0540s0019, Kalax.0541s0003, Kalax.0544s0014, Kalax.0544s0027,
Kalax.0545s0011, Kalax.0549s0008, Kalax.0552s0020, Kalax.0559s0001, Kalax.0561s0001, Kalax.0564s0002, Kalax.0568s0039, Kalax.0569s0020, Kalax.0571s0013, Kalax.0571s0017, Kalax.0580s0014, Kalax.0593s0025, Kalax.0593s0026, Kalax.0594s0020, Kalax.0597s0015, Kalax.0597s0016, Kalax.0601s0015, Kalax.0605s0029, Kalax.0605s0030, Kalax.0611s0008, Kalax.0613s0015, Kalax.0620s0016, Kalax.0623s0003, Kalax.0623s0012, Kalax.0625s0008,
Kalax.0625s0022, Kalax.0632s0001, Kalax.0636s0023, Kalax.0640s0004, Kalax.0643s0002, Kalax.0644s0028, Kalax.0646s0002, Kalax.0654s0002, Kalax.0654s0013, Kalax.0654s0025, Kalax.0658s0010, Kalax.0658s0011, Kalax.0659s0007, Kalax.0660s0013, Kalax.0662s0010, Kalax.0662s0018, Kalax.0664s0011, Kalax.0665s0002, Kalax.0667s0006, Kalax.0669s0007, Kalax.0669s0034, Kalax.0677s0010, Kalax.0678s0019, Kalax.0679s0003, Kalax.0685s0003,
Kalax.0687s0004, Kalax.0687s0017, Kalax.0703s0013, Kalax.0708s0003, Kalax.0710s0006, Kalax.0711s0014, Kalax.0721s0003, Kalax.0735s0022, Kalax.0736s0008, Kalax.0739s0001, Kalax.0741s0006, Kalax.0743s0003, Kalax.0756s0005, Kalax.0766s0012, Kalax.0767s0005, Kalax.0767s0020, Kalax.0772s0002, Kalax.0781s0009, Kalax.0786s0001, Kalax.0789s0011, Kalax.0791s0009, Kalax.0792s0011, Kalax.0801s0002, Kalax.0804s0009, Kalax.0816s0002,
Kalax.0831s0002, Kalax.0832s0012, Kalax.0842s0010, Kalax.0843s0005, Kalax.0847s0022, Kalax.0848s0004, Kalax.0856s0003, Kalax.0856s0019, Kalax.0866s0008, Kalax.0868s0014, Kalax.0874s0008, Kalax.0880s0006, Kalax.0903s0004, Kalax.0906s0004, Kalax.0922s0008, Kalax.0925s0014, Kalax.0926s0008, Kalax.0928s0018, Kalax.0934s0008, Kalax.0935s0001, Kalax.0935s0004, Kalax.0956s0007, Kalax.0978s0008, Kalax.0994s0008, Kalax.1002s0005,
Kalax.1045s0007, Kalax.1046s0001, Kalax.1053s0003, Kalax.1053s0006, Kalax.1065s0005, Kalax.1075s0009, Kalax.1086s0007, Kalax.1087s0006, Kalax.1089s0004, Kalax.1091s0011, Kalax.1099s0001, Kalax.1109s0011, Kalax.1110s0009, Kalax.1117s0009, Kalax.1136s0003, Kalax.1152s0004, Kalax.1163s0005, Kalax.1181s0007, Kalax.1196s0006, Kalax.1257s0005, Kalax.1265s0005, Kalax.1272s0004, Kalax.1274s0007, Kalax.1274s0009, Kalax.1276s0005,
Kalax.1298s0001, Kalax.1304s0002, Kalax.1314s0004, Kalax.1340s0003, Kalax.1340s0004, Kalax.1351s0009, Kalax.1384s0001, Kalax.1387s0006, Kalax.1457s0002, Kalax.1457s0003, Kalax.1459s0005, Kalax.1464s0004, Kalax.1472s0004, Kalax.1476s0004, Kalax.1508s0005, Kalax.1525s0006, Kalax.1530s0001, Kalax.1545s0003, Kalax.1551s0001, Kalax.1584s0001, Kalax.1585s0003, Kalax.1588s0003, Kalax.1593s0001, Kalax.1618s0001, Kalax.1632s0003,
Kalax.1644s0001, Kalax.1727s0003, Kalax.1818s0001, Kalax.2064s0001, Kalax.2270s0001, Kalax.2312s0002, Kalax.2489s0001, Kalax.2713s0001, Kalax.2891s0001
